# Protein modification > peptide maturation > plastid

Organism: Arabidopsis thaliana
Source: MapMan bin assignment (Mercator4 X4, Ensembl Plants 39)

Protein modification > peptide maturation > plastid > EGY protease (1):
EGY2

Protein modification > peptide maturation > plastid > AraSP plastidial inner envelope protease (1):
ARASP

Protein modification > peptide maturation > plastid > CtpA carboxy-terminal processing peptidase (3):
AT3G57680, AT4G17740, AT5G46390

Protein modification > peptide maturation > plastid > PLSP/TPP plastidic signal peptidase (3):
PLSP1, Plsp2A, TPP

Protein modification > peptide maturation > plastid > SPP stromal processing peptidase (1):
SPP

Identifier: 18.14.3
Parent bin: Protein modification > peptide maturation
Child terms with annotated genes: Protein modification > peptide maturation > plastid > EGY protease (1); Protein modification > peptide maturation > plastid > AraSP plastidial inner envelope protease (1); Protein modification > peptide maturation > plastid > CtpA carboxy-terminal processing peptidase (3); Protein modification > peptide maturation > plastid > PLSP/TPP plastidic signal peptidase (3); Protein modification > peptide maturation > plastid > SPP stromal processing peptidase (1)
